Protein homeostasis > ubiquitin-proteasome system > membrane-associated protein degradation > ER-associated protein degradation (ERAD) > substrate processing > ubiquitin-binding adaptor (UFD3)
Utricularia gibba, MapMan bin assignment (PLAZA 5.0)

Identifier: 19.2.4.2.3.2
Parent bin: Protein homeostasis > ubiquitin-proteasome system > membrane-associated protein degradation > ER-associated protein degradation (ERAD) > substrate processing

Genes assigned to this bin (1):
- unitig_746.g26712
